One subsystem of EMBL GEMs Intrasporangium calvum DSM 43043, a genome-scale metabolic model of Intrasporangium calvum DSM 43043: 7 reactions and 5 genes.
The model file names no subsystems; reactions are grouped by the subsystem or pathway that their identifiers have in BiGG, VMH, KEGG or MetaCyc, so a group may be only a fragment of its pathway.

1. Tetrahydrodipicolinate acetyltransferase, EC 2.3.1.-, 2.3.1.89
   Acetyl-CoA + H2O + 2,3,4,5-Tetrahydrodipicolinate -> Coenzyme A + N Acetyl L 2 amino 6 oxopimelate  (cytosol)
   Genes: WP_013491362.1

2. Acetyl L L diaminopimelate aminotransferase
   L-Glutamate + N Acetyl L 2 amino 6 oxopimelate -> 2-Oxoglutarate + N6 Acetyl LL 2 6 diaminopimelate  (cytosol)
   Genes: WP_013492585.1

3. N6 acetyl LL 2 6 diaminoheptanedioate amidohydrolase
   H2O + N6 Acetyl LL 2 6 diaminopimelate <-> LL-2,6-Diaminoheptanedioate + Acetate  (cytosol)
   Genes: WP_013492044.1

4. Ornithine transaminase, EC 2.6.1.13
   2-Oxoglutarate + L Ornithine -> L-Glutamate + L-Glutamate 5-semialdehyde  (cytosol)
   Genes: WP_013494316.1

5. Dihydroxy acid dehydratase  2 3 dihydroxy 3 methylpentanoate
   (R)-2,3-Dihydroxy-3-methylpentanoate -> H2O + R 2 Oxo 3 methylpentanoate  (cytosol)

6. Isoleucine dehydrogenase, EC 1.4.1.20, 1.4.1.9
   H2O + L-Isoleucine + Nicotinamide adenine dinucleotide <-> H+ + Nicotinamide adenine dinucleotide - reduced + Ammonium + R 2 Oxo 3 methylpentanoate  (cytosol)

7. Imidazolonepropionase, EC 3.5.2, 3.5.2.7
   H2O + 4-Imidazolone-5-propanoate -> N-Formimidoyl-L-glutamate  (cytosol)
   Genes: WP_013494129.1

Genes: WP_013492044.1, WP_013491362.1, WP_013492585.1, WP_013494129.1, WP_013494316.1

Subsystem: Amino acids and related molecules